Organism: Mycobacterium dioxanotrophicus. Proteins placed by automatic annotation (unreviewed entries).

Other members. Genes: pafA (BTO20_14070, A0A1Y0C3A5)

Pathway: protein pupylation (protein modification) in Mycobacterium dioxanotrophicus.
